Aminoacyl-tRNA synthetases in Pyrofollis japonicus YC29

Genome GCF_033097485.1 (Crenarchaeota); 21 of 26 orthologous groups present.

- AlaS, Alanyl-tRNA synthetase (COG0013; EC 6.1.1.7): SBG41_RS07240 (WP_317894887.1, 917 aa)
  tRNA(Ala) + L-alanine + ATP = L-alanyl-tRNA(Ala) + AMP + diphosphate
- AsnS, Aspartyl/asparaginyl-tRNA synthetase (COG0017; EC 6.1.1.22): SBG41_RS07765 (WP_317896511.1, 443 aa), SBG41_RS08935 (WP_317895197.1, 433 aa)
  tRNA(Asn) + L-asparagine + ATP = L-asparaginyl-tRNA(Asn) + AMP + diphosphate + H(+)
- ArgS, Arginyl-tRNA synthetase (COG0018; EC 6.1.1.19): SBG41_RS05075 (WP_317896466.1, 660 aa)
  tRNA(Arg) + L-arginine + ATP = L-arginyl-tRNA(Arg) + AMP + diphosphate
- CysS, Cysteinyl-tRNA synthetase (COG0215; EC 6.1.1.16): SBG41_RS04645 (WP_317896382.1, 486 aa)
  tRNA(Cys) + L-cysteine + ATP = L-cysteinyl-tRNA(Cys) + AMP + diphosphate
- GatA, Asp-tRNAAsn/Glu-tRNAGln amidotransferase A subunit or related amidase (COG0154; EC 6.3.5.7): SBG41_RS09035 (WP_317895216.1, 490 aa)
  L-glutamyl-tRNA(Gln) + L-glutamine + ATP + H2O = L-glutaminyl-tRNA(Gln) + L-glutamate + ADP + phosphate + H(+)
- GatB, Asp-tRNAAsn/Glu-tRNAGln amidotransferase B subunit (COG0064): SBG41_RS05435 (WP_317894542.1, 521 aa)
- GatC, Asp-tRNAAsn/Glu-tRNAGln amidotransferase C subunit (COG0721): SBG41_RS05295 (WP_317894515.1, 98 aa)
- GRS1, Glycyl-tRNA synthetase (COG0423; EC 6.1.1.14): SBG41_RS07845 (WP_317894994.1, 586 aa)
  tRNA(Gly) + glycine + ATP = glycyl-tRNA(Gly) + AMP + diphosphate
- HisS, Histidyl-tRNA synthetase (COG0124; EC 6.1.1.21): SBG41_RS01680 (WP_317895814.1, 431 aa)
  tRNA(His) + L-histidine + ATP = L-histidyl-tRNA(His) + AMP + diphosphate + H(+)
- IleS, Isoleucyl-tRNA synthetase (COG0060; EC 6.1.1.5): SBG41_RS03810 (WP_317896225.1, 988 aa)
  tRNA(Ile) + L-isoleucine + ATP = L-isoleucyl-tRNA(Ile) + AMP + diphosphate
- LeuS, Leucyl-tRNA synthetase (COG0495; EC 6.1.1.4): SBG41_RS04900 (WP_317896432.1, 973 aa)
  tRNA(Leu) + L-leucine + ATP = L-leucyl-tRNA(Leu) + AMP + diphosphate
- LysS, Lysyl-tRNA synthetase (class I) (COG1384; EC 6.1.1.6): SBG41_RS07870 (WP_317896512.1, 540 aa)
  tRNA(Lys) + L-lysine + ATP = L-lysyl-tRNA(Lys) + AMP + diphosphate
- MetG, Methionyl-tRNA synthetase (COG0143; EC 6.1.1.10): SBG41_RS05220 (WP_317894502.1, 573 aa)
  tRNA(Met) + L-methionine + ATP = L-methionyl-tRNA(Met) + AMP + diphosphate
- PheS, Phenylalanyl-tRNA synthetase alpha subunit (COG0016; EC 6.1.1.20): SBG41_RS01965 (WP_317895869.1, 498 aa)
  tRNA(Phe) + L-phenylalanine + ATP = L-phenylalanyl-tRNA(Phe) + AMP + diphosphate + H(+)
- PheT, Phenylalanyl-tRNA synthetase beta subunit (COG0072; EC 6.1.1.20): SBG41_RS01960 (WP_317895868.1, 566 aa)
  tRNA(Phe) + L-phenylalanine + ATP = L-phenylalanyl-tRNA(Phe) + AMP + diphosphate + H(+)
- ProS, Prolyl-tRNA synthetase (COG0442; EC 6.1.1.15): SBG41_RS02580 (WP_317895984.1, 488 aa)
  tRNA(Pro) + L-proline + ATP = L-prolyl-tRNA(Pro) + AMP + diphosphate
- SerS, Seryl-tRNA synthetase (COG0172; EC 6.1.1.11): SBG41_RS04940 (WP_317896440.1, 459 aa)
  (1) tRNA(Ser) + L-serine + ATP = L-seryl-tRNA(Ser) + AMP + diphosphate + H(+). (2) tRNA(Sec) + L-serine + ATP = L-seryl-tRNA(Sec) + AMP + diphosphate + H(+)
- TrpS, Tryptophanyl-tRNA synthetase (COG0180; EC 6.1.1.2): SBG41_RS05420 (WP_317894539.1, 387 aa)
  tRNA(Trp) + L-tryptophan + ATP = L-tryptophyl-tRNA(Trp) + AMP + diphosphate + H(+)
- TyrS, Tyrosyl-tRNA synthetase (COG0162; EC 6.1.1.1): SBG41_RS01955 (WP_317895867.1, 363 aa)
  tRNA(Tyr) + L-tyrosine + ATP = L-tyrosyl-tRNA(Tyr) + AMP + diphosphate + H(+)
- ThrS, Threonyl-tRNA synthetase (COG0441; EC 6.1.1.3): SBG41_RS01620 (WP_317896482.1, 622 aa)
  tRNA(Thr) + L-threonine + ATP = L-threonyl-tRNA(Thr) + AMP + diphosphate + H(+)
- ValS, Valyl-tRNA synthetase (COG0525; EC 6.1.1.9): SBG41_RS02120 (WP_317896485.1, 810 aa)
  tRNA(Val) + L-valine + ATP = L-valyl-tRNA(Val) + AMP + diphosphate
Not found in this genome: AspS (COG0173), GlyS (COG0751), GlyQ (COG0752), LysU (COG1190), SepRS (COG2024)
